A KEGG organism pathway
Organism: Pantherophis guttatus (corn snake) (Eukaryotes > Animals > Reptiles > Squamata)
The steps and any description are KEGG's general ones. This genome's genes are matched to them by orthology.

[Reaction sequence 1 (genes listed for only part of it)]
1) UDP-N-acetyl-alpha-D-glucosamine => N-Acetyl-D-mannosamine. UDP-N-acetyl-alpha-D-glucosamine + H2O <=> N-Acetyl-D-mannosamine + UDP (R00414, EC 3.2.1.183). Catalysed by bifunctional UDP-N-acetylglucosamine 2-epimerase / N-acetylmannosamine kinase: GNE (117661672).
2) N-Acetyl-D-mannosamine => N-Acetyl-D-mannosamine 6-phosphate. ATP + N-Acetyl-D-mannosamine <=> ADP + N-Acetyl-D-mannosamine 6-phosphate (R02705, EC 2.7.1.60). Catalysed by bifunctional UDP-N-acetylglucosamine 2-epimerase / N-acetylmannosamine kinase: GNE.
3) N-Acetyl-D-mannosamine 6-phosphate <=> N-Acetylneuraminate 9-phosphate. N-Acetylneuraminate 9-phosphate + Orthophosphate <=> N-Acetyl-D-mannosamine 6-phosphate + Phosphoenolpyruvate + H2O (R04435, EC 2.5.1.56, 2.5.1.57). Catalysed by sialic acid synthase: NANS (117661676).
4) N-Acetylneuraminate 9-phosphate => N-Acetylneuraminate. N-Acetylneuraminate 9-phosphate + H2O <=> N-Acetylneuraminate + Orthophosphate (R01805, EC 3.1.3.29). Catalysed by N-acylneuraminate-9-phosphatase: NANP (117671887).
5) N-Acetylneuraminate <=> CMP-N-acetylneuraminate. CTP + N-Acetylneuraminate <=> Diphosphate + CMP-N-acetylneuraminate (R01117, EC 2.7.7.43). Catalysed by N-acylneuraminate/3-deoxy-D-glycero-D-galacto-nononate cytidylyltransferase: CMAS (117679859).
6) CMP-N-acetylneuraminate => CMP-N-glycoloylneuraminate. Reaction R01115. No gene is listed for this step.

[Reaction sequence 2]
1) GDP-mannose => GDP-4-dehydro-6-deoxy-D-mannose. GDP-mannose <=> GDP-4-dehydro-6-deoxy-D-mannose + H2O (R00888, EC 4.2.1.47). Catalysed by GDPmannose 4,6-dehydratase: GMDS (117672425).
2) GDP-4-dehydro-6-deoxy-D-mannose => GDP-L-fucose. GDP-L-fucose + NADP+ <=> GDP-4-dehydro-6-deoxy-D-mannose + NADPH + H+ (R05692, EC 1.1.1.271). Catalysed by GDP-L-fucose synthase: GFUS (117666975).

[Further reactions]
* UDP-glucose => UDP-glucuronate. UDP-glucose + H2O + 2 NAD+ <=> UDP-glucuronate + 2 NADH + 2 H+ (R00286, EC 1.1.1.22). Catalysed by UDPglucose 6-dehydrogenase: UGDH (117669978).
* dTDP-glucose => dTDP-4-oxo-6-deoxy-D-glucose. dTDP-glucose <=> dTDP-4-oxo-6-deoxy-D-glucose + H2O (R06513, EC 4.2.1.46). Catalysed by dTDP-glucose 4,6-dehydratase: TGDS (117665509).
* D-Mannose 6-phosphate => 3-Deoxy-D-glycero-D-galacto-non-2-ulopyranosonate 9-phosphate. Phosphoenolpyruvate + D-Mannose 6-phosphate + H2O <=> 3-Deoxy-D-glycero-D-galacto-non-2-ulopyranosonate 9-phosphate + Orthophosphate (R11439, EC 2.5.1.132). Catalysed by sialic acid synthase: NANS.
* 3-Deoxy-D-glycero-D-galacto-non-2-ulopyranosonate => CMP-3-deoxy-D-glycero-D-galacto-non-2-ulopyranosonate. CTP + 3-Deoxy-D-glycero-D-galacto-non-2-ulopyranosonate <=> Diphosphate + CMP-3-deoxy-D-glycero-D-galacto-non-2-ulopyranosonate (R11441, EC 2.7.7.92). Catalysed by N-acylneuraminate/3-deoxy-D-glycero-D-galacto-nononate cytidylyltransferase: CMAS.
* D-Mannose 1-phosphate <=> GDP-mannose. GTP + D-Mannose 1-phosphate <=> Diphosphate + GDP-mannose (R00885, EC 2.7.7.13). Catalysed by mannose-1-phosphate guanylyltransferase: GMPPA (117675294), GMPPB (117679350).
* N-Glycoloyl-neuraminate <=> CMP-N-glycoloylneuraminate. CTP + N-Glycoloyl-neuraminate <=> Diphosphate + CMP-N-glycoloylneuraminate (R04215, EC 2.7.7.43). Catalysed by N-acylneuraminate/3-deoxy-D-glycero-D-galacto-nononate cytidylyltransferase: CMAS.
* Ferricytochrome b5 => Ferrocytochrome b5. NADH + 2 Ferricytochrome b5 <=> NAD+ + 2 Ferrocytochrome b5 + H+ (R00100, EC 1.6.2.2). Catalysed by cytochrome-b5 reductase: CYB5R4 (117660729), CYB5R5 (117664264), CYB5R2 (117665359), 117675797.
* N-Acetylneuraminate => N-Acetyl-D-mannosamine. N-Acetylneuraminate <=> N-Acetyl-D-mannosamine + Pyruvate (R01811, EC 4.1.3.3). Catalysed by N-acetylneuraminate lyase: NPL (117661125).
* D-Glucose 1-phosphate <=> UDP-glucose. UTP + D-Glucose 1-phosphate <=> Diphosphate + UDP-glucose (R00289, EC 2.7.7.9). Catalysed by UTP--glucose-1-phosphate uridylyltransferase: UGP2 (117674459).
* N-Acetyl-alpha-D-glucosamine 1-phosphate => UDP-N-acetyl-alpha-D-glucosamine. UTP + N-Acetyl-alpha-D-glucosamine 1-phosphate <=> Diphosphate + UDP-N-acetyl-alpha-D-glucosamine (R00416, EC 2.7.7.23). Catalysed by UDP-N-acetylglucosamine/UDP-N-acetylgalactosamine diphosphorylase: UAP1 (117661209), UAP1L1 (117676614).

The pathway described above: O-Antigen nucleotide sugar biosynthesis - Pantherophis guttatus (corn snake)
KEGG pathway pgut00541
Class: Metabolism > Glycan biosynthesis and metabolism

[Modules complete in this genome]
* CMP-Neu5Ac/Neu5Gc biosynthesis, animals, UDP-GlcNAc => CMP-Neu5Ac => CMP-Neu5Gc (M00955)
* GDP-L-Fuc biosynthesis, GDP-Man => GDP-L-Fuc (M01016)
